# Fusobacterium necrophorum subsp. necrophorum ATCC 25286

Carbohydrate-active enzymes of this genome, by CAZy family (locus or protein name [GenBank protein]).
Taxonomy ID: 143388
Lineage: cellular organisms; Bacteria; Fusobacteriati; Fusobacteriota; Fusobacteriia; Fusobacteriales; Fusobacteriaceae; Fusobacterium; Fusobacterium necrophorum
Glycoside Hydrolases (GH) in 6 proteins; GlycosylTransferases (GT) in 32 proteins; Carbohydrate Esterases (CE) in 4 proteins; Carbohydrate-Binding Modules (CBM) in 3 proteins

GH23 (1): EO219_08455 [AZW09587.1]
GH73 (1): EO219_03010 [AZW08654.1]
GH77 (1): EO219_07565 (MalQ) [AZW09435.1]
GH191 (1): EO219_06655 [AZW09275.1]
GT2 (5): EO219_04725 [AZW08950.1]; EO219_02175 [AZW08512.1]; EO219_10710 [AZW09995.1]; EO219_04805 [AZW08964.1]; EO219_04705 [AZW08946.1]
GT4 (7): EO219_04700 [AZW08945.1]; EO219_04615 [AZW08932.1]; EO219_10715 [AZW09996.1]; EO219_04515 [AZW08916.1]; EO219_04800 [AZW08963.1]; EO219_06640 [AZW09272.1]; EO219_10705 [AZW09994.1]
GT5 (1): EO219_10015 [AZW09868.1]
GT9 (5): EO219_02195 [AZW08516.1]; EO219_10670 [AZW09987.1]; EO219_02180 [AZW08513.1]; EO219_09565 [AZW09779.1]; EO219_02185 [AZW08514.1]
GT19 (1): EO219_09610 (LpxB) [AZW09787.1]
GT28 (1): EO219_02265 (MurG) [AZW08530.1]
GT30 (1): EO219_07835 [AZW09481.1]
GT32 (1): EO219_04730 [AZW08951.1]
GT35 (1): EO219_09995 [AZW09864.1]
GT51 (1): EO219_11195 [AZW10083.1]
GT82 (1): EO219_04745 [AZW08953.1]
GT100 (1): EO219_04735 (fragment) [AZW10294.1]
GT104 (1): EO219_10605 [AZW09975.1]
GT119 (2): EO219_03160 (RodA) [AZW08678.1]; EO219_03510 [AZW08744.1]
GT121 (2): EO219_04680 [AZW08942.1]; EO219_10720 [AZW09997.1]
GT122 (1): EO219_04795 [AZW08962.1]
CE4 (2): EO219_10700 [AZW09993.1]; EO219_10685 [AZW09990.1]
CE9 (1): EO219_08950 (NagA) [AZW09669.1]
CE11 (1): EO219_09590 (LpxC) (fragment) [AZW09783.1]
CBM48+GH13 (2): EO219_07810 [AZW09477.1]; EO219_10000 (GlgB) [AZW09865.1]
CBM50+CBM50 (1): EO219_04050 [AZW08838.1]